Regulon: Eucgr.A02390 targets (part 2 of 2)
Species: Eucalyptus grandis
Database: PlantRegMap
Method: promoter scan with the factor's binding motif, no further support

Genes with the motif in their promoter, continued:
Eucgr.H01111, Eucgr.J00769, Eucgr.K01503, Eucgr.L03521, Eucgr.J01950, Eucgr.J00876, Eucgr.D02373, Eucgr.E03346, Eucgr.H04033, Eucgr.E00882, Eucgr.G02982, Eucgr.D00723, Eucgr.F03786, Eucgr.L02999, Eucgr.K02889, Eucgr.C01247, Eucgr.B03437, Eucgr.C02831, Eucgr.H00426, Eucgr.C04180, Eucgr.H02095, Eucgr.A01496, Eucgr.D00625, Eucgr.C00820, Eucgr.K01624,
Eucgr.C01293, Eucgr.A02149, Eucgr.F03771, Eucgr.C01400, Eucgr.F01569, Eucgr.A02139, Eucgr.J01778, Eucgr.K00558, Eucgr.F01100, Eucgr.L00001, Eucgr.D00602, Eucgr.F01300, Eucgr.F03638, Eucgr.G00975, Eucgr.A01968, Eucgr.F02442, Eucgr.B02078, Eucgr.F00362, Eucgr.A02686, Eucgr.K00054, Eucgr.K02904, Eucgr.H00032, Eucgr.J02602, Eucgr.C03732, Eucgr.I00761,
Eucgr.K00871, Eucgr.F01732, Eucgr.A02451, Eucgr.F02635, Eucgr.F00371, Eucgr.G01765, Eucgr.F01248, Eucgr.L00736, Eucgr.L00543, Eucgr.H00606, Eucgr.C04306, Eucgr.C02901, Eucgr.E01998, Eucgr.B00627, Eucgr.C01164, Eucgr.I02342, Eucgr.G00993, Eucgr.K03572, Eucgr.A02136, Eucgr.C04189, Eucgr.G01872, Eucgr.H02633, Eucgr.I02730, Eucgr.E00228, Eucgr.G02415,
Eucgr.B01082, Eucgr.D00714, Eucgr.A00805, Eucgr.B03727, Eucgr.J02598, Eucgr.K03539, Eucgr.K03517, Eucgr.D01664, Eucgr.B02404, Eucgr.D02443, Eucgr.K00880, Eucgr.F01082, Eucgr.D02185, Eucgr.G00349, Eucgr.I01155, Eucgr.I01730, Eucgr.F01374, Eucgr.B02944, Eucgr.I02082, Eucgr.E02882, Eucgr.G00095, Eucgr.E03439, Eucgr.G02378, Eucgr.L03401, Eucgr.C01690,
Eucgr.H04088, Eucgr.C03729, Eucgr.H01971, Eucgr.L01019, Eucgr.E00603, Eucgr.H04907, Eucgr.K02463, Eucgr.G01873, Eucgr.C03654, Eucgr.D01302, Eucgr.L00661, Eucgr.I02774, Eucgr.L00037, Eucgr.E04372, Eucgr.H00887, Eucgr.I00386, Eucgr.E00527, Eucgr.B01569, Eucgr.E03352, Eucgr.E01172, Eucgr.G00150, Eucgr.L01575, Eucgr.L02400, Eucgr.D02104, Eucgr.G02638,
Eucgr.G01752, Eucgr.E01825, Eucgr.G02813, Eucgr.B03908, Eucgr.A00193, Eucgr.G03266, Eucgr.E00513, Eucgr.K01130, Eucgr.J02391, Eucgr.I02226, Eucgr.H02737, Eucgr.D02299, Eucgr.E04119, Eucgr.B02694, Eucgr.G03162, Eucgr.B03950, Eucgr.H00125, Eucgr.A02337, Eucgr.K01669, Eucgr.B01432, Eucgr.H00123, Eucgr.H05031, Eucgr.K01682, Eucgr.E01030, Eucgr.K01783,
Eucgr.J00777, Eucgr.C02184, Eucgr.H02900, Eucgr.J00945, Eucgr.H00103, Eucgr.F04485, Eucgr.D02603, Eucgr.G01031, Eucgr.J02163, Eucgr.F04403, Eucgr.J01747, Eucgr.E01545, Eucgr.G00045, Eucgr.C01121, Eucgr.B00512, Eucgr.J00535, Eucgr.E01589, Eucgr.C00889, Eucgr.H03147, Eucgr.J03100, Eucgr.E02070, Eucgr.G00873, Eucgr.F01185, Eucgr.E03323, Eucgr.H02410,
Eucgr.I00357, Eucgr.J00179, Eucgr.C00542, Eucgr.I01022, Eucgr.C04151, Eucgr.I02791, Eucgr.H02788, Eucgr.B03815, Eucgr.C01413, Eucgr.H00551, Eucgr.K02706, Eucgr.I01282, Eucgr.A01004, Eucgr.G03196, Eucgr.C03252, Eucgr.A02655, Eucgr.A00036, Eucgr.C02860, Eucgr.G02078, Eucgr.L03482, Eucgr.A00781, Eucgr.F00754, Eucgr.C00863, Eucgr.G01982, Eucgr.D01036,
Eucgr.G02326, Eucgr.J01469, Eucgr.H01356, Eucgr.H02561, Eucgr.H03936, Eucgr.H00611, Eucgr.D02267, Eucgr.K00842, Eucgr.H01953, Eucgr.J00315, Eucgr.B03268, Eucgr.B03574, Eucgr.I00423, Eucgr.J00680, Eucgr.K03256, Eucgr.B02778, Eucgr.K02822, Eucgr.H02608, Eucgr.L01879, Eucgr.H03403, Eucgr.F01578, Eucgr.K03042, Eucgr.D02376, Eucgr.E01132, Eucgr.H00808,
Eucgr.J01156, Eucgr.J01244, Eucgr.F03650, Eucgr.E03378, Eucgr.G01869, Eucgr.H02500, Eucgr.D00643, Eucgr.B03375, Eucgr.A01826, Eucgr.J02879, Eucgr.D02190, Eucgr.J02987, Eucgr.I00322, Eucgr.A01311, Eucgr.B03093, Eucgr.E02408, Eucgr.A02595, Eucgr.J02394, Eucgr.G02802, Eucgr.F03092, Eucgr.B02192, Eucgr.J00197, Eucgr.G02886, Eucgr.E03957, Eucgr.G03375,
Eucgr.D00685, Eucgr.B03575, Eucgr.F02683, Eucgr.B01416, Eucgr.F04291, Eucgr.I02194, Eucgr.G02709, Eucgr.F01688, Eucgr.J00964, Eucgr.F02743, Eucgr.E03413, Eucgr.G00853, Eucgr.B01292, Eucgr.I01130, Eucgr.B03323, Eucgr.L03369, Eucgr.H03879, Eucgr.L03286, Eucgr.F02298, Eucgr.B02112, Eucgr.E03848, Eucgr.B03838, Eucgr.B00942, Eucgr.H00214, Eucgr.J02293,
Eucgr.D02464, Eucgr.E04006, Eucgr.A00379, Eucgr.K01388, Eucgr.F03805, Eucgr.H03881, Eucgr.I02718, Eucgr.A02373, Eucgr.K00934, Eucgr.L01095, Eucgr.K00069, Eucgr.F01050, Eucgr.G00126, Eucgr.C00731, Eucgr.H02473, Eucgr.G02472, Eucgr.F03798, Eucgr.B01228, Eucgr.J00958, Eucgr.I01808, Eucgr.G03036, Eucgr.J00693, Eucgr.B01910, Eucgr.F01700, Eucgr.G02050,
Eucgr.H00464, Eucgr.J00790, Eucgr.B03102, Eucgr.J00859, Eucgr.E00424, Eucgr.H01532, Eucgr.H01281, Eucgr.G01706, Eucgr.D02321, Eucgr.K02881, Eucgr.B00227, Eucgr.G01943, Eucgr.D00013, Eucgr.F04478, Eucgr.F04065, Eucgr.G00769, Eucgr.E02009, Eucgr.I02337, Eucgr.J02276, Eucgr.B00027, Eucgr.G02492, Eucgr.A00118, Eucgr.B01578, Eucgr.A02057, Eucgr.F04396,
Eucgr.F01755, Eucgr.A00427, Eucgr.H00568, Eucgr.F01709, Eucgr.H05069, Eucgr.B03418, Eucgr.B03967, Eucgr.J01157, Eucgr.E00532, Eucgr.J02604, Eucgr.L00923, Eucgr.A01438, Eucgr.F03084, Eucgr.H04448, Eucgr.B00635, Eucgr.A01366, Eucgr.E04336, Eucgr.E03850, Eucgr.J02950, Eucgr.J00291, Eucgr.E00036, Eucgr.E02360, Eucgr.H03991, Eucgr.H03157, Eucgr.I02064,
Eucgr.G01575, Eucgr.J00905, Eucgr.C01647, Eucgr.C02504, Eucgr.L03259, Eucgr.H03414, Eucgr.F04086, Eucgr.J01564, Eucgr.C01810, Eucgr.G01916, Eucgr.K02055, Eucgr.B01385, Eucgr.B02870, Eucgr.F00478, Eucgr.K00335, Eucgr.J01624, Eucgr.K03465, Eucgr.I00006, Eucgr.C00437, Eucgr.F03162, Eucgr.C01522, Eucgr.E03870, Eucgr.B03004, Eucgr.E00758, Eucgr.F00453,
Eucgr.B00321, Eucgr.F00239, Eucgr.H02516, Eucgr.C00918, Eucgr.H00549, Eucgr.I00452, Eucgr.J01936, Eucgr.G01954, Eucgr.L02245, Eucgr.C04138, Eucgr.I00624, Eucgr.E02080, Eucgr.F03936, Eucgr.H03944, Eucgr.G02577, Eucgr.J00780, Eucgr.D02485, Eucgr.B03772, Eucgr.I01575, Eucgr.F02272, Eucgr.J01908, Eucgr.D02381, Eucgr.B01387, Eucgr.J01565, Eucgr.B03986,
Eucgr.D01014, Eucgr.F00172, Eucgr.C01686, Eucgr.H03426, Eucgr.L00885, Eucgr.D01688, Eucgr.E00250, Eucgr.B01185, Eucgr.J01792, Eucgr.A00241, Eucgr.L00752, Eucgr.E02852, Eucgr.F01794, Eucgr.K01948, Eucgr.L00470, Eucgr.H01331, Eucgr.H02929, Eucgr.A02753, Eucgr.F02158, Eucgr.A02538, Eucgr.K02300, Eucgr.K01136, Eucgr.H01134, Eucgr.G00716, Eucgr.G02549,
Eucgr.K02478, Eucgr.B03380, Eucgr.L01573, Eucgr.I01279, Eucgr.F03499, Eucgr.J02589, Eucgr.B03415, Eucgr.E02848, Eucgr.B02727, Eucgr.H03747, Eucgr.F01612, Eucgr.J01570, Eucgr.F03698, Eucgr.G01370, Eucgr.J02483, Eucgr.K00136, Eucgr.I00217, Eucgr.E03984, Eucgr.C01418, Eucgr.H04212, Eucgr.K03171, Eucgr.H00789, Eucgr.B00550, Eucgr.B00224, Eucgr.B01634,
Eucgr.F04163, Eucgr.E04118, Eucgr.G02711, Eucgr.K01403, Eucgr.D00033, Eucgr.G00674, Eucgr.I01936, Eucgr.F00028, Eucgr.B02382, Eucgr.H02268, Eucgr.H01140, Eucgr.I00588, Eucgr.K00454, Eucgr.B01496, Eucgr.A01463, Eucgr.K01522, Eucgr.H03415, Eucgr.A00019, Eucgr.H04880, Eucgr.G02699, Eucgr.I01161, Eucgr.J02166, Eucgr.J01665, Eucgr.D02488, Eucgr.J02064,
Eucgr.I01116, Eucgr.L00436, Eucgr.E00479, Eucgr.H04175, Eucgr.E01709, Eucgr.E01579, Eucgr.I01530, Eucgr.L01995, Eucgr.I02512, Eucgr.B03534, Eucgr.J00715, Eucgr.H00644, Eucgr.A00202, Eucgr.G01766, Eucgr.G02773, Eucgr.D02641, Eucgr.I00373, Eucgr.H00648, Eucgr.I02367, Eucgr.A02339, Eucgr.H01054, Eucgr.A00617, Eucgr.L01940, Eucgr.H03256, Eucgr.D01618,
Eucgr.I00068, Eucgr.H03801, Eucgr.I02116, Eucgr.I00208, Eucgr.E00334, Eucgr.D01737, Eucgr.A02713, Eucgr.I02587, Eucgr.H03072, Eucgr.E01341, Eucgr.D01915, Eucgr.H00846, Eucgr.H00100, Eucgr.F01856, Eucgr.D00553, Eucgr.G00663, Eucgr.C01044, Eucgr.B03710, Eucgr.K02258, Eucgr.B02210, Eucgr.H04725, Eucgr.F03823, Eucgr.L03139, Eucgr.D00434, Eucgr.L00901,
Eucgr.G00225, Eucgr.B00158, Eucgr.C00645, Eucgr.E03924, Eucgr.K02074, Eucgr.C03026, Eucgr.F00688, Eucgr.C02149, Eucgr.J01643, Eucgr.E00010, Eucgr.L01795, Eucgr.B02238, Eucgr.J00651, Eucgr.A00858, Eucgr.K01164, Eucgr.B03355, Eucgr.K02613, Eucgr.H02452, Eucgr.E01893, Eucgr.F03801, Eucgr.D00126, Eucgr.A01012, Eucgr.B02640, Eucgr.H00563, Eucgr.K02311,
Eucgr.K01651, Eucgr.H01868, Eucgr.E00397, Eucgr.I00989, Eucgr.A02413, Eucgr.E03856, Eucgr.F02479, Eucgr.E03842, Eucgr.A02709, Eucgr.L02671, Eucgr.A00085, Eucgr.B03872, Eucgr.E02061, Eucgr.B02444, Eucgr.H00089, Eucgr.C02812, Eucgr.F01479, Eucgr.F01712, Eucgr.B03293, Eucgr.G02791, Eucgr.L01955, Eucgr.F01599, Eucgr.K01840, Eucgr.A01531, Eucgr.F02192,
Eucgr.E01902, Eucgr.I00521, Eucgr.E00637, Eucgr.C01805, Eucgr.K01290, Eucgr.H05141, Eucgr.I00572, Eucgr.E01427, Eucgr.I00430, Eucgr.A01782, Eucgr.D01803, Eucgr.F01529, Eucgr.I00512, Eucgr.E01707, Eucgr.E01036, Eucgr.L02986, Eucgr.C04088, Eucgr.G02312, Eucgr.B03706, Eucgr.A01498, Eucgr.F01540, Eucgr.H01069, Eucgr.I01908, Eucgr.F00676, Eucgr.I01776,
Eucgr.J01626, Eucgr.G02313, Eucgr.J00539, Eucgr.K03051, Eucgr.K02946, Eucgr.D02483, Eucgr.C03150, Eucgr.H01690, Eucgr.H04070, Eucgr.I01547, Eucgr.F02707, Eucgr.I01665, Eucgr.K00594, Eucgr.E01593, Eucgr.G02980, Eucgr.B02221, Eucgr.H00421, Eucgr.F00263, Eucgr.A02151, Eucgr.G03063, Eucgr.H01317, Eucgr.L03404, Eucgr.F01180, Eucgr.F00299, Eucgr.J00960,
Eucgr.I02307, Eucgr.H02486, Eucgr.J00934, Eucgr.H01141, Eucgr.G01504, Eucgr.E01907, Eucgr.D02122, Eucgr.H00747, Eucgr.I02476, Eucgr.F04482, Eucgr.H01512, Eucgr.A00794, Eucgr.G00406, Eucgr.D00582, Eucgr.C01644, Eucgr.C03692, Eucgr.G01722, Eucgr.B02541, Eucgr.K00045, Eucgr.C01442, Eucgr.D00263, Eucgr.D01725, Eucgr.C04381, Eucgr.L02949, Eucgr.G01368,
Eucgr.I00591, Eucgr.C01085, Eucgr.I02468, Eucgr.B02133, Eucgr.J01547, Eucgr.C02766, Eucgr.G00773, Eucgr.G02223, Eucgr.L00040, Eucgr.A01775, Eucgr.I01792, Eucgr.B00843, Eucgr.C02543, Eucgr.I02205, Eucgr.K00169, Eucgr.L01449, Eucgr.D00599, Eucgr.B01030, Eucgr.F04023, Eucgr.B03119, Eucgr.C00113, Eucgr.J00346, Eucgr.B00467, Eucgr.H04746, Eucgr.F00891,
Eucgr.A02243, Eucgr.F00383, Eucgr.A01513, Eucgr.G03001, Eucgr.F03908, Eucgr.C02170, Eucgr.K03317, Eucgr.F01442, Eucgr.C02789, Eucgr.F02085, Eucgr.I00924, Eucgr.H04086, Eucgr.L00411, Eucgr.H00814, Eucgr.A01407, Eucgr.C00742, Eucgr.B02760, Eucgr.C01405, Eucgr.C00958, Eucgr.E03779, Eucgr.K00108, Eucgr.H00078, Eucgr.C03655, Eucgr.H04243, Eucgr.D02418,
Eucgr.K01572, Eucgr.A00824, Eucgr.K00248, Eucgr.L03336, Eucgr.I02423, Eucgr.J01262, Eucgr.F02871, Eucgr.K00176, Eucgr.A00903, Eucgr.B00382, Eucgr.G01292, Eucgr.I02789, Eucgr.A02292, Eucgr.H04350, Eucgr.F02737, Eucgr.F01674, Eucgr.H02010, Eucgr.C04384, Eucgr.G02667, Eucgr.E01003, Eucgr.J00921, Eucgr.H03074, Eucgr.I00451, Eucgr.D02022, Eucgr.C01586,
Eucgr.B03983, Eucgr.F00750, Eucgr.H00192, Eucgr.H01212, Eucgr.A02205, Eucgr.J00189, Eucgr.K02493, Eucgr.D00476, Eucgr.K01300, Eucgr.J00248, Eucgr.A02984, Eucgr.F00167, Eucgr.D01185, Eucgr.A01537, Eucgr.E04023, Eucgr.H04748, Eucgr.K03135, Eucgr.D02090, Eucgr.I00278, Eucgr.B00190, Eucgr.F02045, Eucgr.I00130, Eucgr.G00990, Eucgr.K00749, Eucgr.E01551,
Eucgr.I01128, Eucgr.E03877, Eucgr.J01723, Eucgr.L01093, Eucgr.C02621, Eucgr.G03127, Eucgr.C01711, Eucgr.D00243, Eucgr.J03028, Eucgr.A01584, Eucgr.L03511, Eucgr.A00842, Eucgr.H00138, Eucgr.B03095, Eucgr.I02352, Eucgr.B01665, Eucgr.E02858, Eucgr.J01799, Eucgr.C02291, Eucgr.E04320, Eucgr.I01383, Eucgr.F02572, Eucgr.C02501, Eucgr.K03314, Eucgr.L01729,
Eucgr.D01624, Eucgr.H00538, Eucgr.H01279, Eucgr.C01440, Eucgr.J02808, Eucgr.I01119, Eucgr.L01751, Eucgr.A01653, Eucgr.G03183, Eucgr.I01931, Eucgr.K01914, Eucgr.B01905, Eucgr.C00244, Eucgr.H00823, Eucgr.F03163, Eucgr.F02781, Eucgr.K00746, Eucgr.F03004, Eucgr.D00032, Eucgr.I02760, Eucgr.J01918, Eucgr.H03443, Eucgr.I02344, Eucgr.F02368, Eucgr.E01659,
Eucgr.C02182, Eucgr.L00253, Eucgr.F04338, Eucgr.B01227, Eucgr.F01505, Eucgr.J00011, Eucgr.K00910, Eucgr.J01514, Eucgr.B03317, Eucgr.G01045, Eucgr.L01065, Eucgr.G01122, Eucgr.F03883, Eucgr.B03089, Eucgr.K03104, Eucgr.E02757, Eucgr.F03462, Eucgr.A02572, Eucgr.G01640, Eucgr.F03980, Eucgr.H01711, Eucgr.C03587, Eucgr.A02089, Eucgr.B00389, Eucgr.E02614,
Eucgr.J02540, Eucgr.G02754, Eucgr.F03671, Eucgr.L00935, Eucgr.D02320, Eucgr.J00210, Eucgr.B02467, Eucgr.A02967, Eucgr.A02993, Eucgr.H00160, Eucgr.L03473, Eucgr.I00037, Eucgr.A02371, Eucgr.J02061, Eucgr.G02906, Eucgr.L01320, Eucgr.B00458, Eucgr.H04468, Eucgr.B00586, Eucgr.A01212, Eucgr.F03076, Eucgr.J00717, Eucgr.B02125, Eucgr.E01216, Eucgr.I01129,
Eucgr.J02137, Eucgr.B02912, Eucgr.C03812, Eucgr.B01359, Eucgr.K03204, Eucgr.B02066, Eucgr.F01184, Eucgr.I01084, Eucgr.G00173, Eucgr.L00270, Eucgr.G00556, Eucgr.G03283, Eucgr.I01428, Eucgr.G02513, Eucgr.F02867, Eucgr.C01278, Eucgr.E00821, Eucgr.D01823, Eucgr.J02441, Eucgr.B02596, Eucgr.G01646, Eucgr.H02807, Eucgr.C03820, Eucgr.K01028, Eucgr.D02247,
Eucgr.E01176, Eucgr.I00651, Eucgr.H02499, Eucgr.A01555, Eucgr.H01186, Eucgr.I01402, Eucgr.H04600, Eucgr.B00700, Eucgr.J02850, Eucgr.F00440, Eucgr.B00187, Eucgr.C00243, Eucgr.H03925, Eucgr.G01807, Eucgr.C00613, Eucgr.L02725, Eucgr.H00727, Eucgr.C03308, Eucgr.C03704, Eucgr.E01349, Eucgr.G02866, Eucgr.C00996, Eucgr.K01761, Eucgr.K00786, Eucgr.I01048,
Eucgr.E02469, Eucgr.A01418, Eucgr.H04944, Eucgr.G01323, Eucgr.L01317, Eucgr.H04472, Eucgr.J01448, Eucgr.H04030, Eucgr.K01848, Eucgr.J00526, Eucgr.E03166, Eucgr.F02049, Eucgr.B01492, Eucgr.B01115, Eucgr.D02138, Eucgr.L01896, Eucgr.D01844, Eucgr.H04131, Eucgr.C04030, Eucgr.E04328, Eucgr.C03804, Eucgr.H01127, Eucgr.B00663, Eucgr.F02488, Eucgr.A00307,
Eucgr.B02315, Eucgr.C04027, Eucgr.E01695, Eucgr.K01488, Eucgr.F04089, Eucgr.H01652, Eucgr.G00688, Eucgr.F01068, Eucgr.B00356, Eucgr.F03993, Eucgr.B00269, Eucgr.J00499, Eucgr.E00105, Eucgr.J00877, Eucgr.I01391, Eucgr.E03789, Eucgr.H03520, Eucgr.B00534, Eucgr.H02219, Eucgr.H03875, Eucgr.F04488, Eucgr.J03082, Eucgr.H00885, Eucgr.B00200, Eucgr.G02729,
Eucgr.C01117, Eucgr.A02743, Eucgr.H03445, Eucgr.K01964, Eucgr.I01937, Eucgr.I00880, Eucgr.J00411, Eucgr.H00845, Eucgr.G00079, Eucgr.A01858, Eucgr.F02296, Eucgr.A02663, Eucgr.G02453, Eucgr.H03585, Eucgr.G01868, Eucgr.H00009, Eucgr.H02894, Eucgr.D02277, Eucgr.H01122, Eucgr.H04522, Eucgr.J01182, Eucgr.D01431, Eucgr.K03408, Eucgr.D02314, Eucgr.F03790,
Eucgr.G00608, Eucgr.F00684, Eucgr.I01613, Eucgr.F02609, Eucgr.H01687, Eucgr.G02642, Eucgr.H00586, Eucgr.H01469, Eucgr.J01846, Eucgr.C04005, Eucgr.F03793, Eucgr.H00591, Eucgr.J02179, Eucgr.E00783, Eucgr.F03614, Eucgr.E02385, Eucgr.E03702, Eucgr.G02974, Eucgr.H04940, Eucgr.A02507, Eucgr.F03684, Eucgr.E01051, Eucgr.H00087, Eucgr.A02660, Eucgr.G00633,
Eucgr.H02481, Eucgr.F00168, Eucgr.J00822, Eucgr.F03306, Eucgr.J00013, Eucgr.H02495, Eucgr.G03320, Eucgr.I00209, Eucgr.J00631, Eucgr.F03597, Eucgr.A01122, Eucgr.D01674, Eucgr.B01079, Eucgr.G03281, Eucgr.K01267, Eucgr.A02230, Eucgr.E00526, Eucgr.I02713, Eucgr.C02362, Eucgr.A00840, Eucgr.D00186, Eucgr.E03920, Eucgr.H00194, Eucgr.F03797, Eucgr.E00353,
Eucgr.L03165, Eucgr.I02432, Eucgr.E02430, Eucgr.G00648, Eucgr.C04269, Eucgr.C02482, Eucgr.C03174, Eucgr.K02566, Eucgr.E01038, Eucgr.B02027, Eucgr.H01605, Eucgr.F01074, Eucgr.B00537, Eucgr.J02524, Eucgr.E00102, Eucgr.B00226, Eucgr.E01903, Eucgr.K00047, Eucgr.H03877, Eucgr.A02654, Eucgr.B02429, Eucgr.B02410, Eucgr.K01670, Eucgr.H02093, Eucgr.B01537,
Eucgr.E00539, Eucgr.F01362, Eucgr.F03877, Eucgr.H04368, Eucgr.H04242, Eucgr.H04173, Eucgr.A01352, Eucgr.B02750, Eucgr.A01184, Eucgr.A02567, Eucgr.G00649, Eucgr.I01576, Eucgr.E01087, Eucgr.B02543, Eucgr.F03286, Eucgr.G00036, Eucgr.D01840, Eucgr.I00558, Eucgr.J03058, Eucgr.B00309, Eucgr.H00438, Eucgr.L01256, Eucgr.K02271, Eucgr.D01358, Eucgr.B01769,
Eucgr.E04249, Eucgr.K02006, Eucgr.K00649, Eucgr.J02895, Eucgr.C03053, Eucgr.I00303, Eucgr.C04279, Eucgr.H02675, Eucgr.B03274, Eucgr.E02445, Eucgr.E01546, Eucgr.A01097, Eucgr.H02599, Eucgr.J01756, Eucgr.F00363, Eucgr.C04216, Eucgr.H01325, Eucgr.I02610, Eucgr.H00056, Eucgr.D01308, Eucgr.A01471, Eucgr.G01365, Eucgr.D02084, Eucgr.K00390, Eucgr.J00381,
Eucgr.F01547, Eucgr.E00655, Eucgr.H03942, Eucgr.B00853, Eucgr.E02226, Eucgr.F01377, Eucgr.L02441, Eucgr.E02482, Eucgr.C02681, Eucgr.C00654, Eucgr.I01468, Eucgr.L01830, Eucgr.H00928, Eucgr.A01525, Eucgr.H04217, Eucgr.I01073, Eucgr.C01451, Eucgr.E00096, Eucgr.B03603, Eucgr.I02594, Eucgr.L00588, Eucgr.I02459, Eucgr.F03461, Eucgr.B00957, Eucgr.H01244,
Eucgr.H00497, Eucgr.G02473, Eucgr.K00877, Eucgr.B01553, Eucgr.G03348, Eucgr.B00948, Eucgr.B00088, Eucgr.B02943, Eucgr.K00046, Eucgr.H01417, Eucgr.C00360, Eucgr.C00846, Eucgr.H05015, Eucgr.H00075, Eucgr.H03321, Eucgr.H03962, Eucgr.I01653, Eucgr.H03331, Eucgr.J01781, Eucgr.K01957, Eucgr.A02878, Eucgr.A00192, Eucgr.I00569, Eucgr.F04096, Eucgr.D01307,
Eucgr.F00467, Eucgr.B01986, Eucgr.B01423, Eucgr.F01005, Eucgr.C01422, Eucgr.F00376, Eucgr.E03165, Eucgr.B00826, Eucgr.K02798, Eucgr.E02654, Eucgr.D02100, Eucgr.K01975, Eucgr.B01053, Eucgr.G02485, Eucgr.G02184, Eucgr.K03490, Eucgr.K00757, Eucgr.H03552, Eucgr.L00064, Eucgr.H04188, Eucgr.F03957, Eucgr.H01547, Eucgr.K01060, Eucgr.F01902, Eucgr.E00626,
Eucgr.J02613, Eucgr.E02550, Eucgr.E03462, Eucgr.H02785, Eucgr.A02376, Eucgr.E02746, Eucgr.E03406, Eucgr.H03957, Eucgr.I01362, Eucgr.C00965, Eucgr.F03678, Eucgr.L02437, Eucgr.F00261, Eucgr.K00399, Eucgr.J00973, Eucgr.K03197, Eucgr.E03276, Eucgr.E03855, Eucgr.B00160, Eucgr.C00818, Eucgr.I02418, Eucgr.J01849, Eucgr.H00474, Eucgr.E03123, Eucgr.E01357,
Eucgr.C01300, Eucgr.F02875, Eucgr.I00057, Eucgr.J00422, Eucgr.K01888, Eucgr.D01416, Eucgr.D00450, Eucgr.K01820, Eucgr.D00965, Eucgr.F04444, Eucgr.K03266, Eucgr.K01581, Eucgr.K01988, Eucgr.H04307, Eucgr.H00431, Eucgr.H01389, Eucgr.B04021, Eucgr.B03096, Eucgr.C02218, Eucgr.F03181, Eucgr.C00197, Eucgr.J00109, Eucgr.G02332, Eucgr.C00026, Eucgr.B03053,
Eucgr.G02683, Eucgr.H03856, Eucgr.H03150, Eucgr.G03301, Eucgr.F03122, Eucgr.L01292, Eucgr.H01204, Eucgr.G02342, Eucgr.K01980, Eucgr.F04152, Eucgr.K01049, Eucgr.C00670, Eucgr.F01903, Eucgr.F03415, Eucgr.D01010, Eucgr.C01959, Eucgr.J01852, Eucgr.F03742, Eucgr.C02197, Eucgr.J01877, Eucgr.C02776, Eucgr.I00921, Eucgr.F03636, Eucgr.J00615, Eucgr.C00787,
Eucgr.L00173, Eucgr.F03062, Eucgr.K02191, Eucgr.F01546, Eucgr.F00636, Eucgr.B01122, Eucgr.C03901, Eucgr.A02558, Eucgr.F03621, Eucgr.F01160, Eucgr.B04026, Eucgr.G02786, Eucgr.G02511, Eucgr.H02438, Eucgr.L01291, Eucgr.K02873, Eucgr.B02902, Eucgr.F02232, Eucgr.H01774, Eucgr.A01292, Eucgr.C02330, Eucgr.I00361, Eucgr.G02870, Eucgr.H00025, Eucgr.J01621,
Eucgr.H00739, Eucgr.J02000, Eucgr.I01891, Eucgr.F02057, Eucgr.J03035, Eucgr.E00818, Eucgr.L03182, Eucgr.I02284, Eucgr.K00227, Eucgr.D01765, Eucgr.K01086, Eucgr.C00353, Eucgr.G02521, Eucgr.F02636, Eucgr.I00544, Eucgr.A00239, Eucgr.G02434, Eucgr.E00158, Eucgr.F00668, Eucgr.H03459, Eucgr.E01012, Eucgr.C04091, Eucgr.K00930, Eucgr.K00981, Eucgr.A00481,
Eucgr.E04107, Eucgr.L01310, Eucgr.E03092, Eucgr.A00872, Eucgr.B00961, Eucgr.A01057, Eucgr.A02342, Eucgr.E03363, Eucgr.J00698, Eucgr.C02261, Eucgr.G03278, Eucgr.C01176, Eucgr.D01441, Eucgr.B02770, Eucgr.A00422, Eucgr.C03823, Eucgr.B00568, Eucgr.I00394, Eucgr.C03167, Eucgr.J01273, Eucgr.K02122, Eucgr.H02267, Eucgr.J00429, Eucgr.D02386, Eucgr.G00854,
Eucgr.K03290, Eucgr.G00347, Eucgr.B02117, Eucgr.E02382, Eucgr.J00124, Eucgr.H01609, Eucgr.D00190, Eucgr.B01491, Eucgr.H00594, Eucgr.J00737, Eucgr.F03619, Eucgr.G00774, Eucgr.K01490, Eucgr.B02867, Eucgr.G01271, Eucgr.H05060, Eucgr.F03637, Eucgr.B03427, Eucgr.I02173, Eucgr.A01560, Eucgr.G02990, Eucgr.K02304, Eucgr.B03462, Eucgr.J00414, Eucgr.J00193,
Eucgr.H03758, Eucgr.I02511, Eucgr.C01260, Eucgr.D01292, Eucgr.J00094, Eucgr.F02189, Eucgr.H01022, Eucgr.B01949, Eucgr.F01063, Eucgr.B01459, Eucgr.H02545, Eucgr.A02018, Eucgr.B03553, Eucgr.K02018, Eucgr.D02366, Eucgr.H04906, Eucgr.K02533, Eucgr.A00006, Eucgr.I02773, Eucgr.E00349, Eucgr.E04362, Eucgr.K01353, Eucgr.G01683, Eucgr.E02688, Eucgr.G00348,
Eucgr.D01738, Eucgr.C01063, Eucgr.C00580, Eucgr.B02316, Eucgr.J00158, Eucgr.A02156, Eucgr.E01983, Eucgr.H01520, Eucgr.C03104, Eucgr.A00733, Eucgr.F01637, Eucgr.G02591, Eucgr.C00995, Eucgr.E00260, Eucgr.C00674, Eucgr.H00875, Eucgr.D02650, Eucgr.H02116, Eucgr.F02674, Eucgr.G02689, Eucgr.E00782, Eucgr.A00398, Eucgr.A01374, Eucgr.B01324, Eucgr.I01789,
Eucgr.K03010, Eucgr.E01894, Eucgr.H03041, Eucgr.A00272, Eucgr.E04012, Eucgr.B00140, Eucgr.F00082, Eucgr.F02295, Eucgr.L00261, Eucgr.H00754, Eucgr.B02443, Eucgr.I02457, Eucgr.H03057, Eucgr.G03190, Eucgr.J00163, Eucgr.K01864, Eucgr.D02468, Eucgr.D01334, Eucgr.B02529, Eucgr.E03389, Eucgr.L00398, Eucgr.D01973, Eucgr.H01530, Eucgr.E01011, Eucgr.F04016,
Eucgr.E02950, Eucgr.E03397, Eucgr.A01357, Eucgr.A01885, Eucgr.D02553, Eucgr.K00574, Eucgr.I02714, Eucgr.C03261, Eucgr.B03142, Eucgr.J02169, Eucgr.D00405, Eucgr.C01234, Eucgr.B01984, Eucgr.L03057, Eucgr.F03956, Eucgr.H00128, Eucgr.H02297, Eucgr.C00072, Eucgr.J00206, Eucgr.K00734, Eucgr.E00082, Eucgr.B03587, Eucgr.G00093, Eucgr.F00404, Eucgr.H01861,
Eucgr.E01342, Eucgr.A00836, Eucgr.K01628, Eucgr.H03345, Eucgr.G02774, Eucgr.C01510, Eucgr.F03987, Eucgr.E01365, Eucgr.G01247, Eucgr.E00849, Eucgr.H03766, Eucgr.I01289, Eucgr.B00217, Eucgr.J01278, Eucgr.E02491, Eucgr.H04076, Eucgr.C02423, Eucgr.I01574, Eucgr.H03031, Eucgr.L00678, Eucgr.L03012, Eucgr.A00974, Eucgr.H03362, Eucgr.D02089, Eucgr.F03659,
Eucgr.K00882, Eucgr.H00640, Eucgr.G01707, Eucgr.C00132, Eucgr.H01493, Eucgr.C00367, Eucgr.J00281, Eucgr.B02131, Eucgr.C00851, Eucgr.C00599, Eucgr.B03545, Eucgr.H02752, Eucgr.C01585, Eucgr.H04712, Eucgr.B03691, Eucgr.K02983, Eucgr.C00643, Eucgr.H01921, Eucgr.H01030, Eucgr.E00528, Eucgr.F04368, Eucgr.G02490, Eucgr.A01848, Eucgr.D02432, Eucgr.I01543,
Eucgr.G01461, Eucgr.K00092, Eucgr.K03142, Eucgr.H01187, Eucgr.E03916, Eucgr.B01188, Eucgr.K01085, Eucgr.L01185, Eucgr.A02168, Eucgr.C02735, Eucgr.A01088, Eucgr.G00313, Eucgr.K02768, Eucgr.J00180, Eucgr.E00642, Eucgr.L02364, Eucgr.E01939, Eucgr.L00886, Eucgr.H04045, Eucgr.D01901, Eucgr.C00455, Eucgr.H04815, Eucgr.B03669, Eucgr.L00994, Eucgr.J02173,
Eucgr.H04160, Eucgr.H01221, Eucgr.K01212, Eucgr.J02281, Eucgr.A02546, Eucgr.F00182, Eucgr.A01918, Eucgr.H00838, Eucgr.K00301, Eucgr.J01720, Eucgr.F03806, Eucgr.D00571, Eucgr.C01951, Eucgr.B00706, Eucgr.D00818, Eucgr.A00848, Eucgr.H03695, Eucgr.J01727, Eucgr.D00729, Eucgr.A00786, Eucgr.B00176, Eucgr.H00177, Eucgr.G02692, Eucgr.F02968, Eucgr.G02578,
Eucgr.K00727, Eucgr.H01005, Eucgr.I00024, Eucgr.G02713, Eucgr.G03265, Eucgr.C01639, Eucgr.H04473, Eucgr.C00983, Eucgr.K00087, Eucgr.G00401, Eucgr.F03524, Eucgr.G00435, Eucgr.L03694, Eucgr.B00206, Eucgr.I00415, Eucgr.F02270, Eucgr.I02313, Eucgr.C01264, Eucgr.L01420, Eucgr.J00614, Eucgr.J03081, Eucgr.B03564, Eucgr.L00781, Eucgr.G01983, Eucgr.K00912,
Eucgr.L02510, Eucgr.H00765, Eucgr.A00913, Eucgr.A00832, Eucgr.I01544, Eucgr.K02783, Eucgr.H00581, Eucgr.K01876, Eucgr.H02904, Eucgr.H04081, Eucgr.G00443, Eucgr.E01328, Eucgr.L02395, Eucgr.A00906, Eucgr.F01379, Eucgr.C02511, Eucgr.C01894, Eucgr.A01303, Eucgr.J00732, Eucgr.K00457, Eucgr.I00325, Eucgr.F03064, Eucgr.H00620, Eucgr.D02450, Eucgr.B00165,
Eucgr.F03744, Eucgr.J00579, Eucgr.G02969, Eucgr.K01838, Eucgr.I00571, Eucgr.K01946, Eucgr.I01020, Eucgr.C03835, Eucgr.B03453, Eucgr.I01928, Eucgr.I02390, Eucgr.I00022, Eucgr.H02796, Eucgr.D02372, Eucgr.I02792, Eucgr.B03170, Eucgr.E01322, Eucgr.G02189, Eucgr.I01146, Eucgr.D01599, Eucgr.C00792, Eucgr.B00149, Eucgr.F00306, Eucgr.F03922, Eucgr.D00578,
Eucgr.D01751, Eucgr.A00855, Eucgr.K03269, Eucgr.J00104, Eucgr.H04698, Eucgr.A02708, Eucgr.F03338, Eucgr.E00854, Eucgr.C04156, Eucgr.L00820, Eucgr.H04334, Eucgr.A01654, Eucgr.J01746, Eucgr.E01247, Eucgr.F04075, Eucgr.A00708, Eucgr.K02479, Eucgr.J00671, Eucgr.F02310, Eucgr.E04000, Eucgr.F02583, Eucgr.A01865, Eucgr.A01544, Eucgr.J01366, Eucgr.L00792,
Eucgr.A01061, Eucgr.J01676, Eucgr.B03029, Eucgr.J00863, Eucgr.F03531, Eucgr.I00930, Eucgr.L03206, Eucgr.C00319, Eucgr.E02173, Eucgr.F02866, Eucgr.G02094, Eucgr.H00389, Eucgr.K03598, Eucgr.L00910, Eucgr.B03816, Eucgr.H04724, Eucgr.H00979, Eucgr.J03040, Eucgr.J01776, Eucgr.E00492, Eucgr.E02701, Eucgr.C02201, Eucgr.J02331, Eucgr.C00914, Eucgr.C00268,
Eucgr.L01367, Eucgr.H04733, Eucgr.B01507, Eucgr.F00330, Eucgr.G02797, Eucgr.K02438, Eucgr.K02056, Eucgr.J00908, Eucgr.E03241, Eucgr.I00206, Eucgr.I00355, Eucgr.B00779, Eucgr.F01920, Eucgr.H03302, Eucgr.J01066, Eucgr.A00991, Eucgr.D00813, Eucgr.J01506, Eucgr.G02345, Eucgr.A01822, Eucgr.D00815, Eucgr.D02237, Eucgr.H03772, Eucgr.D01628, Eucgr.B03639,
Eucgr.C00960, Eucgr.F02675, Eucgr.J01168, Eucgr.D01381, Eucgr.H03141, Eucgr.C01671, Eucgr.E00552, Eucgr.E01414, Eucgr.E02047, Eucgr.A02153, Eucgr.B03642, Eucgr.J01252, Eucgr.D00111, Eucgr.H01783, Eucgr.F03960, Eucgr.G02258, Eucgr.K02880, Eucgr.D01382, Eucgr.E01259, Eucgr.C01107, Eucgr.F03392, Eucgr.D01089, Eucgr.K02884, Eucgr.H01041, Eucgr.H01664,
Eucgr.L00603, Eucgr.E00173, Eucgr.H00577, Eucgr.J02078, Eucgr.D02102, Eucgr.C03666, Eucgr.J02976, Eucgr.E02728, Eucgr.A01141, Eucgr.D00597, Eucgr.H02915, Eucgr.E01901, Eucgr.A00543, Eucgr.K00382, Eucgr.H00292, Eucgr.D01065, Eucgr.C03762, Eucgr.F04289, Eucgr.F01568, Eucgr.H02630, Eucgr.H01265, Eucgr.I02089, Eucgr.H00939, Eucgr.B03681, Eucgr.K03375,
Eucgr.B03292, Eucgr.H04672, Eucgr.C01086, Eucgr.B00638, Eucgr.A02240, Eucgr.H04432, Eucgr.J01320, Eucgr.G02665, Eucgr.G02730, Eucgr.H04049, Eucgr.F03948, Eucgr.G00353, Eucgr.H02276, Eucgr.F02382, Eucgr.H03396, Eucgr.H00046, Eucgr.F00427, Eucgr.H03181, Eucgr.H02846, Eucgr.C03009, Eucgr.H03273, Eucgr.G00449, Eucgr.L02786, Eucgr.E01704, Eucgr.D02494,
Eucgr.C03121, Eucgr.H00813, Eucgr.D02312, Eucgr.G01464, Eucgr.F00951, Eucgr.H02826, Eucgr.J00814, Eucgr.H04676, Eucgr.C02180, Eucgr.D00005, Eucgr.D02472, Eucgr.C04135, Eucgr.B03731, Eucgr.E03441, Eucgr.J01041, Eucgr.F01644, Eucgr.K00118, Eucgr.D01088, Eucgr.J00544, Eucgr.E01185, Eucgr.E01286, Eucgr.C03832, Eucgr.G01791, Eucgr.H00812, Eucgr.J02606,
Eucgr.C01277, Eucgr.B03789, Eucgr.E00005, Eucgr.A00951, Eucgr.K03371, Eucgr.D02379, Eucgr.E04055, Eucgr.J01832, Eucgr.J02662, Eucgr.C00246, Eucgr.L02857, Eucgr.C04011, Eucgr.L01254, Eucgr.J02184, Eucgr.K01029, Eucgr.H00356, Eucgr.C03325, Eucgr.K00180, Eucgr.E02239, Eucgr.F00083, Eucgr.B01036, Eucgr.F01532, Eucgr.H04696, Eucgr.J01943, Eucgr.L03585,
Eucgr.F03769, Eucgr.E03013, Eucgr.C02666, Eucgr.C01302, Eucgr.H04431, Eucgr.F00164, Eucgr.J00883, Eucgr.H00755, Eucgr.J02897, Eucgr.K00023, Eucgr.H00965, Eucgr.J01485, Eucgr.F04236, Eucgr.K02754, Eucgr.H00957, Eucgr.H00749, Eucgr.A00491, Eucgr.H03228, Eucgr.E01904, Eucgr.D01940, Eucgr.A00525, Eucgr.L02343, Eucgr.A02346, Eucgr.G01834, Eucgr.A02241,
Eucgr.A01046, Eucgr.A02433, Eucgr.K02987, Eucgr.L01648, Eucgr.J02937, Eucgr.K01270, Eucgr.J02905, Eucgr.C04383, Eucgr.C02687, Eucgr.E01205, Eucgr.I02004, Eucgr.F02438, Eucgr.H01260, Eucgr.D01966, Eucgr.C02137, Eucgr.J02382, Eucgr.C00357, Eucgr.I00437, Eucgr.A02767, Eucgr.K03012, Eucgr.A01957, Eucgr.F00352, Eucgr.J01209, Eucgr.K02707, Eucgr.I00156,
Eucgr.L01338, Eucgr.L02337, Eucgr.A00613, Eucgr.E03348, Eucgr.K01359, Eucgr.K02444, Eucgr.I01628, Eucgr.K00747, Eucgr.A00645, Eucgr.G02009, Eucgr.H02520, Eucgr.G01884, Eucgr.H02474, Eucgr.A02400, Eucgr.L02807, Eucgr.B01264, Eucgr.H02680, Eucgr.J00858, Eucgr.H00805, Eucgr.F03356, Eucgr.H02549, Eucgr.C02143, Eucgr.J01942, Eucgr.H02547, Eucgr.G00845,
Eucgr.A01991, Eucgr.H04961, Eucgr.C01699, Eucgr.K02287, Eucgr.K02019, Eucgr.E04338, Eucgr.B00398, Eucgr.D02523, Eucgr.J02501, Eucgr.B00032, Eucgr.A01929, Eucgr.I01633, Eucgr.G03400, Eucgr.K02899, Eucgr.K02947, Eucgr.J00992, Eucgr.C01786, Eucgr.J02133, Eucgr.B00342, Eucgr.H01613, Eucgr.B00039, Eucgr.H04722, Eucgr.B01311, Eucgr.E00117, Eucgr.A02669,
Eucgr.B01932, Eucgr.H05110, Eucgr.H03308, Eucgr.F00758, Eucgr.F02151, Eucgr.E00434, Eucgr.F01088, Eucgr.H01659, Eucgr.H01211, Eucgr.A01096, Eucgr.L02122, Eucgr.E01413, Eucgr.A02144, Eucgr.D00188, Eucgr.I01537, Eucgr.E01544, Eucgr.D00314, Eucgr.B00999, Eucgr.B00387, Eucgr.A01039, Eucgr.B00678, Eucgr.I01162, Eucgr.E02071, Eucgr.H02409, Eucgr.E02548,
Eucgr.A02358, Eucgr.A02689, Eucgr.G02583, Eucgr.E02320, Eucgr.H04568, Eucgr.D01626, Eucgr.E02205, Eucgr.C00835, Eucgr.G03386, Eucgr.I01102, Eucgr.A02003, Eucgr.A02323, Eucgr.F01707, Eucgr.K01257, Eucgr.C02680, Eucgr.E04316, Eucgr.H03927, Eucgr.J01775, Eucgr.I01462, Eucgr.C02765, Eucgr.H04766, Eucgr.C03180, Eucgr.G02598, Eucgr.C03415, Eucgr.D01139,
Eucgr.J02563, Eucgr.B00292, Eucgr.B00692, Eucgr.H04509, Eucgr.C00780, Eucgr.E04075, Eucgr.J03011, Eucgr.H03014, Eucgr.A02773, Eucgr.H02323, Eucgr.I00214, Eucgr.E02928, Eucgr.I02389, Eucgr.B03414, Eucgr.A00547, Eucgr.K03496, Eucgr.H04654, Eucgr.I02804, Eucgr.C03136, Eucgr.D02016, Eucgr.E00042, Eucgr.E00457, Eucgr.C02932, Eucgr.I02260, Eucgr.B02530,
Eucgr.C01632, Eucgr.I02362, Eucgr.H01143, Eucgr.D01353, Eucgr.E00834, Eucgr.H00014, Eucgr.F00016, Eucgr.D01354, Eucgr.J01030, Eucgr.G02066, Eucgr.G02049, Eucgr.F01593, Eucgr.C02016, Eucgr.F02768, Eucgr.A01567, Eucgr.H03934, Eucgr.D01969, Eucgr.G01957, Eucgr.F02922, Eucgr.K01830, Eucgr.I01088, Eucgr.K00402, Eucgr.C01536, Eucgr.F03416, Eucgr.B02145,
Eucgr.B01335, Eucgr.E03355, Eucgr.F00117, Eucgr.I01832, Eucgr.G02524, Eucgr.I00526, Eucgr.A02411, Eucgr.C01660, Eucgr.G02302, Eucgr.I01765, Eucgr.H05101, Eucgr.A01430, Eucgr.I00379, Eucgr.K01922, Eucgr.H02213, Eucgr.H02338, Eucgr.D00302, Eucgr.I00799, Eucgr.G00836, Eucgr.F03963, Eucgr.H04599, Eucgr.B00510, Eucgr.K02802, Eucgr.K01373, Eucgr.K02714,
Eucgr.E00638, Eucgr.A02629, Eucgr.B00346, Eucgr.E01549, Eucgr.G01462, Eucgr.H04107, Eucgr.F03709, Eucgr.G02725, Eucgr.G02893, Eucgr.C04268, Eucgr.F00133, Eucgr.H04675, Eucgr.J02992, Eucgr.K00713, Eucgr.J00322, Eucgr.D01562
